MapMan bin: RNA biosynthesis > RNA polymerase II-dependent transcription > transcription co-activation > SAGA complex > SPT recruitment module > component SPT20/ADA5
Species: Magnolia biondii
Database: MapMan bin assignment (PLAZA 5.0)
Identifier: 15.3.4.3.3.3
Parent bin: RNA biosynthesis > RNA polymerase II-dependent transcription > transcription co-activation > SAGA complex > SPT recruitment module

Genes assigned to this bin (2):
- MBI16_g25623_MAGBIO
- MBI19_g29883_MAGBIO
